Organism: Catharanthus roseus
Source: CroseusCyc enzyme list, placed on PMN pathways by enzyme name (computationally predicted pathway/genome database)

Steps:
1. trans-caffeate + coenzyme A + ATP => (E)-caffeoyl-CoA + AMP + diphosphate (EC 6.2.1.12)
   no enzyme is linked to this step in the database
2. (E)-caffeoyl-CoA + L-quinate <=> chlorogenate + coenzyme A (EC 2.3.1)
   no enzyme is linked to this step in the database
3. D-glucarate + chlorogenate => 2-O-caffeoylglucarate + L-quinate (EC 2.3.1.98)
   enzyme: chlorogenic acid:glucaric acid O-caffeoyltransferase, encoded by CRO_117372, CRO_130890

Genes (2): CRO_117372, CRO_130890

Pathway name: caffeoylglucarate biosynthesis

Identifier: PWY-6673
Pathway class: Phenylpropanoid Derivative Biosynthesis
Linked pathways: trans-caffeate -> phenylpropanoid biosynthesis, initial reactions
Evidence in the reference record: computational

Summary (from the reference record of this pathway):
In Solanum lycopersicum cotyledons, the major intermediates of phenylpropanoid metabolism are chlorogenic acid and 2-O-caffeoylglucarate. In quantitative analysis these two compounds appear to be in a precursor-product relation. Protein extracts of tomato cotyledons were able to catalyze the formation of caffeoylglucaric acid when chlorogenic acid was supplied as the acyl donor [PMID 16665274]. Glucaric acid is the oxidation product of glucose and 2-O-caffeoylglucarate is the acylated product. The biosynthesis of the hydrocinnamic acid esters has for long been thought be similar to the caffeic acid ester, the chlorogenic acid. Alternate routes of enzymic synthesis are being pursued such as the possibility of chlorogenic acid acting as an acyl donor molecule for caffeoyltransferases [PMID 16667263]. Leaves of Solanum lycopersicum plants accumulate caffeate esters with quinate, glucarate and galactarate. These esters are formed by the action of three enzymes; caffeate CoA ligase, caffeoyl-CoA quinate caffeoyltransferase and chlorogenate-glucarate caffeoyltransferase as shown in the above pathway [PMID 20880851].
